D-ribose degradation in Halalkalibacter okhensis

Class: Carbohydrate metabolism. Proteins placed by automatic annotation (unreviewed entries).

Sub-pathway: D-ribose 5-phosphate from beta-D-ribopyranose
Step 2 of 2: ribokinase (EC 2.7.1.15). Genes: rbsK (LQ50_18670, A0A0B0IDE0)
  D-ribose + ATP = D-ribose 5-phosphate + ADP + H(+) [RHEA:13697]
